One subsystem of Path2Models BMID000000140479, a genome-scale metabolic model of Pyrobaculum calidifontis (strain JCM 11548 / VA1): 4 reactions and 4 genes.
The model assigns no subsystems; reactions are grouped by the KEGG pathway of their KEGG reaction, so a group may be only a fragment of its pathway. Arrows are two-way because the pipeline did not curate directions.

reaction | equation | compartment | EC | gene rule | PMID
R05351 | H(+) + NADH(2-) + acetyl-CoA(4-) <=> CoA + oxirane + NAD(+) | intracellular | 1.1.1.- | PCAL_RS09335 | -
trans-3-Chloro-2-propene-1-ol:NAD+ oxidoreductase | H(+) + NADH(2-) + trans-3-Chloroallyl aldehyde <=> 3-chloroprop-2-en-1-ol + NAD(+) | intracellular | 1.1.1.1 | PCAL_RS06955 or PCAL_RS08380 | -
cis-3-chloro-2-propene-1-ol:NAD+ oxidoreductase | H(+) + NADH(2-) + cis-3-Chloroallyl aldehyde <=> cis-3-chloroprop-2-en-1-ol + NAD(+) | intracellular | 1.1.1.1 | PCAL_RS06955 or PCAL_RS08380 | -
Chloroacetic acid halidohydrolase | H(+) + glycolate + Cl(-) <=> chloroacetate + H2O | intracellular | 3.8.1.10, 3.8.1.2, 3.8.1.3, 3.8.1.9 | MetaCyc_GIX2_893_MONOMER | -

Genes: PCAL_RS09335, PCAL_RS06955, PCAL_RS08380, MetaCyc_GIX2_893_MONOMER

Subsystem: Chloroalkane and chloroalkene degradation